AGORA2 Vibrio furnissii CIP 102972: Glutamate metabolism
Organism: Vibrio furnissii CIP 102972
13 reactions and 29 genes.

reaction | equation | compartment | EC | gene rule | PMID
D-Glutamate hydro-lyase (cyclizing) | D-Glutamate <-> 5-Oxo-D-proline + H2O | cytosol | - | VFA_RS20585 or FIU11_RS18250 or VFA_RS11865 | -
glutamate racemase | D-Glutamate <-> L-glutamate | cytosol | 5.1.1.3 | (VFA_RS02660 or murI) or (dapF or VFA_RS02325) | -
4-aminobutyrate transaminase | 4-Aminobutanoate + 2-Oxoglutarate <-> L-glutamate + Succinic semialdehyde | cytosol | 2.6.1.19 | VFA_RS16400 or VFA_RS08155 or VFA_RS03910 or VFA_RS11440 | -
L-Alanine Transaminase | 2-Oxoglutarate + L-alanine <-> L-glutamate + Pyruvate | cytosol | 2.6.1.2 | - | -
ATP:L-glutamate 1-phosphotransferase | ATP + L-glutamate + H+ <-> ADP + L-Glutamyl 1-phosphate | cytosol | - | FIU11_RS04870 or VFA_RS01760 | -
Glutamine Synthetase | ATP + L-glutamate + Ammonium -> ADP + L-glutamine + H+ + phosphate | cytosol | 6.3.1.2 | (glnA or FIU11_RS09055) or VFA_RS18840 | -
glutaminase | L-glutamine + H2O -> L-glutamate + Ammonium | cytosol | 1.4.1.13, 1.4.7.1, 3.5.1.2, 3.5.1.38, 4.3.3.6, 6.3.4.2, 6.3.5.2, 6.3.5.4, 6.3.5.5 | VFA_RS01870 or glsB | -
Glutamate Decarboxylase | L-glutamate + H+ -> 4-Aminobutanoate + CO2 | cytosol | 4.1.1.15 | panP or VFA_RS08810 or speA | -
glutamate dehydrogenase (NAD) | L-glutamate + H2O + NAD+ -> 2-Oxoglutarate + H+ + NADH + Ammonium | cytosol | 1.4.1.4 | VFA_RS06935 | -
glutamate dehydrogenase (NADP) | L-glutamate + H2O + NADP+ <-> 2-Oxoglutarate + H+ + NADPH + Ammonium | cytosol | 1.4.1.4 | VFA_RS22925 | -
L-Glutamate:NADP+ oxidoreductase (transaminating) | 2 L-glutamate + NADP+ <-> 2-Oxoglutarate + L-glutamine + H+ + NADPH | cytosol | 1.4.1.13 | (VFA_RS01205 or VFA_RS01195) and (VFA_RS18515 or VFA_RS01210 or VFA_RS01200) | -
1-pyrroline-5-carboxylate dehydrogenase | 1-Pyrroline-5-carboxylate + 2 H2O + NAD+ -> L-glutamate + H+ + NADH | cytosol | 1.5.1.12 | VFA_RS13525 | -
1-pyrroline-5-carboxylate dehydrogenase | L-Glutamate 5-semialdehyde + H2O + NAD+ -> L-glutamate + 2 H+ + NADH | cytosol | 1.5.1.12 | VFA_RS13525 | -

Genes: VFA_RS16400, VFA_RS08155, VFA_RS03910, VFA_RS11440, FIU11_RS04870, VFA_RS01760, glnA, FIU11_RS09055, VFA_RS18840, panP, VFA_RS08810, speA, VFA_RS06935, VFA_RS22925, VFA_RS20585, FIU11_RS18250, VFA_RS11865, VFA_RS01870, glsB, VFA_RS01205, VFA_RS01195, VFA_RS18515, VFA_RS01210, VFA_RS01200, VFA_RS02660, murI, dapF, VFA_RS02325, VFA_RS13525